Pathway: Arginine and proline metabolism - Xanthomonas euroxanthea
KEGG pathway xeu00330
Organism: Xanthomonas euroxanthea (Prokaryotes > Bacteria > other Gammaproteobacteria > Xanthomonas)
Genes are placed on KEGG's reference pathway by orthology. The organism may not use every step.
Only part of this genome's gene assignments is listed here.
Class: Metabolism > Amino acid metabolism

Proline biosynthesis, glutamate => proline (module M00015, complete in this genome):
(1) L-Glutamate => L-Glutamyl 5-phosphate. ATP + L-Glutamate <=> ADP + L-Glutamyl 5-phosphate (R00239, EC 2.7.2.11). Catalysed by glutamate 5-kinase: proB (XSP_002358).
(2) L-Glutamyl 5-phosphate => L-Glutamate 5-semialdehyde. L-Glutamate 5-semialdehyde + Orthophosphate + NADP+ <=> L-Glutamyl 5-phosphate + NADPH + H+ (R03313, EC 1.2.1.41). Catalysed by glutamate-5-semialdehyde dehydrogenase: XSP_002357.
(3) L-Glutamate 5-semialdehyde <=> (S)-1-Pyrroline-5-carboxylate. L-Glutamate 5-semialdehyde <=> (S)-1-Pyrroline-5-carboxylate + H2O (R03314). Non-enzymatic.
(4) (S)-1-Pyrroline-5-carboxylate <=> L-Proline. Reaction R01251.

Proline degradation, proline => glutamate (module M00970, complete in this genome):
(1) L-Proline => (S)-1-Pyrroline-5-carboxylate. L-Proline + Quinone <=> (S)-1-Pyrroline-5-carboxylate + Hydroquinone (R01253, EC 1.5.5.2). Catalysed by RHH-type transcriptional regulator, proline utilization regulon repressor / proline dehydrogenase / delta 1-pyrroline-5-carboxylate dehydrogenase: putA (XSP_003691).
(2) (S)-1-Pyrroline-5-carboxylate <=> L-Glutamate 5-semialdehyde. L-Glutamate 5-semialdehyde <=> (S)-1-Pyrroline-5-carboxylate + H2O (R03314). Non-enzymatic.
(3) L-Glutamate 5-semialdehyde => L-Glutamate. L-Glutamate 5-semialdehyde + NADP+ + H2O <=> L-Glutamate + NADPH + H+ (R13148, EC 1.2.1.88). Catalysed by RHH-type transcriptional regulator, proline utilization regulon repressor / proline dehydrogenase / delta 1-pyrroline-5-carboxylate dehydrogenase: putA.

Polyamine biosynthesis, arginine => agmatine => putrescine => spermidine (module M00133, partly present):
(1) L-Arginine => Agmatine. L-Arginine <=> Agmatine + CO2 (R00566, EC 4.1.1.19). Catalysed by arginine decarboxylase: speA (XSP_003725).
(2) Agmatine => Putrescine. Reaction R01157.
(3) New starting compound: S-Adenosyl-L-methionine => S-Adenosylmethioninamine. S-Adenosyl-L-methionine + H+ <=> S-Adenosylmethioninamine + CO2 (R00178, EC 4.1.1.50). Catalysed by S-adenosylmethionine decarboxylase: speD (XSP_000488).
(4) S-Adenosylmethioninamine + Putrescine => Spermidine. S-Adenosylmethioninamine + Putrescine <=> 5'-Methylthioadenosine + Spermidine (R01920, EC 2.5.1.16). Catalysed by spermidine synthase: XSP_001665, speE (XSP_003726).

GABA biosynthesis, eukaryotes, putrescine => GABA (module M00135, partly present):
(1) Putrescine => N-Acetylputrescine. Reaction R01156.
(2) N-Acetylputrescine => N4-Acetylaminobutanal. N-Acetylputrescine + H2O + Oxygen <=> N4-Acetylaminobutanal + Ammonia + Hydrogen peroxide (R04025, EC 1.4.3.4). Catalysed by monoamine oxidase: XSP_003262.
(3) N4-Acetylaminobutanal => 4-Acetamidobutanoate. N4-Acetylaminobutanal + NAD+ + H2O <=> 4-Acetamidobutanoate + NADH + H+ (R05050, EC 1.2.1.3). Catalysed by aldehyde dehydrogenase (NAD+): XSP_000868.
(4) 4-Acetamidobutanoate => 4-Aminobutanoate. Reaction R01987.

Further reactions:
L-Arginine => L-Ornithine. L-Arginine + H2O <=> L-Ornithine + Urea (R00551, EC 3.5.3.1). Catalysed by arginase: rocF (XSP_003778).
4-Guanidinobutanamide => 4-Guanidinobutanoate. 4-Guanidinobutanamide + H2O <=> 4-Guanidinobutanoate + Ammonia (R03180, EC 3.5.1.4). Catalysed by amidase: XSP_000985.
4-Aminobutyraldehyde => 4-Aminobutanoate. 4-Aminobutyraldehyde + NADP+ + H2O <=> 4-Aminobutanoate + NADPH + H+ (R01986, EC 1.2.1.3). Catalysed by aldehyde dehydrogenase (NAD+): XSP_000868.
4-Aminobutyraldehyde => 4-Aminobutanoate. 4-Aminobutyraldehyde + NAD+ + H2O <=> 4-Aminobutanoate + NADH + H+ (R02549, EC 1.2.1.3). Catalysed by aldehyde dehydrogenase (NAD+): XSP_000868.
L-Glutamate 5-semialdehyde => L-Glutamate. L-Glutamate 5-semialdehyde + NAD+ + H2O <=> L-Glutamate + NADH + H+ (R00245, EC 1.2.1.88). Catalysed by RHH-type transcriptional regulator, proline utilization regulon repressor / proline dehydrogenase / delta 1-pyrroline-5-carboxylate dehydrogenase: putA.
(S)-1-Pyrroline-5-carboxylate => L-Glutamate. (S)-1-Pyrroline-5-carboxylate + NAD+ + 2 H2O <=> L-Glutamate + NADH + H+ (R00707, EC 1.2.1.88). Catalysed by RHH-type transcriptional regulator, proline utilization regulon repressor / proline dehydrogenase / delta 1-pyrroline-5-carboxylate dehydrogenase: putA.
L-4-Hydroxyglutamate semialdehyde => L-erythro-4-Hydroxyglutamate. L-erythro-4-Hydroxyglutamate + NADH + H+ <=> L-4-Hydroxyglutamate semialdehyde + NAD+ + H2O (R05051, EC 1.2.1.88). Catalysed by RHH-type transcriptional regulator, proline utilization regulon repressor / proline dehydrogenase / delta 1-pyrroline-5-carboxylate dehydrogenase: putA.
L-1-Pyrroline-3-hydroxy-5-carboxylate => L-erythro-4-Hydroxyglutamate. L-1-Pyrroline-3-hydroxy-5-carboxylate + NAD+ + 2 H2O <=> L-erythro-4-Hydroxyglutamate + NADH + H+ (R04444, EC 1.2.1.88). Catalysed by RHH-type transcriptional regulator, proline utilization regulon repressor / proline dehydrogenase / delta 1-pyrroline-5-carboxylate dehydrogenase: putA.
L-1-Pyrroline-3-hydroxy-5-carboxylate => L-erythro-4-Hydroxyglutamate. L-1-Pyrroline-3-hydroxy-5-carboxylate + NADP+ + 2 H2O <=> L-erythro-4-Hydroxyglutamate + NADPH + H+ (R04445, EC 1.2.1.88). Catalysed by RHH-type transcriptional regulator, proline utilization regulon repressor / proline dehydrogenase / delta 1-pyrroline-5-carboxylate dehydrogenase: putA.
Peptide => L-Proline. Peptide + H2O <=> L-Proline + Peptide (R00135, EC 3.4.11.5). Catalysed by proline iminopeptidase: pip (XSP_000895).

Modules complete in this genome:
Proline biosynthesis, glutamate => proline (M00015)
Proline degradation, proline => glutamate (M00970)
